Treponema pallidum subsp. pallidum PT_SIF1156
=============================================

Carbohydrate-active enzymes of this genome, by CAZy family (locus or protein name [GenBank protein]).
Taxonomy ID: 161
Lineage: cellular organisms; Bacteria; Pseudomonadati; Spirochaetota; Spirochaetia; Treponematales; Treponemataceae; Treponema; Treponema pallidum
Glycoside Hydrolases (GH) in 5 proteins; GlycosylTransferases (GT) in 5 proteins; Carbohydrate-Binding Modules (CBM) in 7 proteins

GH23
  A8P35_00215 [AOF67471.1]
GH23+CBM50+CBM50
  A8P35_03100 [AOF68356.1]
GH57
  A8P35_00770 [AOF67562.1]
  A8P35_01770 [AOF68325.1]
GH63
  A8P35_04610 [AOF68193.1]
GT26
  A8P35_01420 [AOF67669.1]
GT28
  A8P35_02580 [AOF67855.1]
GT51
  A8P35_03520 [AOF68005.1]
GT119
  A8P35_02460 [AOF67837.1]
  A8P35_01910 [AOF67745.1]
CBM50
  A8P35_01320 [AOF67654.1]
  A8P35_00210 [AOF67470.1]
  A8P35_00810 [AOF67570.1]
  A8P35_03525 [AOF68367.1]
CBM50+CBM50
  A8P35_02180 [AOF67792.1]
  A8P35_04285 [AOF68139.1]